Clusters of the STRING functional association network
Organism: Sorghum bicolor

Glycolipid mannosyltransferase activity, and Type I phosphodiesterase / nucleotide pyrophosphatase: A0A194YSK6, A0A1B6P9I4, A0A1Z5RPZ0, C5X5U0_SORBI, C5XMV5_SORBI, C5XVS4_SORBI, C5YR06_SORBI
Protein localization to cell surface, and GPI transamidase component Gaa1: A0A1B6Q160, A0A1B6Q5H6, A0A1Z5RLF9, C5XFI1_SORBI, C5Y0U1_SORBI
N-Glycan biosynthesis, and Synthesis of dolichyl-phosphate-glucose: SORBI_K031600, A0A1B6PBP9, A0A1B6PD10, A0A1B6QH53, A0A1B6QNF3, A0A1B6QQ44, A0A1W0VTC7, A0A1Z5RMH4, A0A1Z5RND1, A0A1Z5SAJ7, C5WM05_SORBI, C5WTD4_SORBI, C5WUY2_SORBI, C5WZ55_SORBI, C5X4S4_SORBI, C5XKM4_SORBI, C5XL51_SORBI, C5XNF2_SORBI, C5XRD9_SORBI, C5XUM1_SORBI, C5Y0U4_SORBI, C5YD38_SORBI, C5YEY8_SORBI, C5YG95_SORBI, C5YQR7_SORBI, C5YQS9_SORBI, C5YU88_SORBI
N-Glycan biosynthesis: SORBI_K031600, A0A1B6PBP9, A0A1B6PD10, A0A1B6QH53, A0A1B6QNF3, A0A1B6QQ44, A0A1W0VTC7, A0A1Z5RMH4, A0A1Z5RND1, A0A1Z5SAJ7, C5WUY2_SORBI, C5WZ55_SORBI, C5XL51_SORBI, C5XNF2_SORBI, C5XUM1_SORBI, C5Y0U4_SORBI, C5YD38_SORBI, C5YEY8_SORBI, C5YG95_SORBI, C5YQR7_SORBI, C5YQS9_SORBI, C5YU88_SORBI
Oligosaccharide-lipid intermediate biosynthetic process, and Synthesis of dolichyl-phosphate-glucose: A0A1B6PBP9, A0A1B6PD10, A0A1B6QNF3, A0A1B6QQ44, A0A1W0VTC7, A0A1Z5RMH4, A0A1Z5RND1, C5XL51_SORBI, C5XNF2_SORBI, C5Y0U4_SORBI, C5YD38_SORBI, C5YEY8_SORBI, C5YQR7_SORBI, C5YQS9_SORBI
Glycosyl transferase, ALG6/ALG8, and GPI mannosyltransferase: A0A1B6QNF3, A0A1W0VTC7, C5XL51_SORBI, C5XNF2_SORBI, C5Y0U4_SORBI, C5YD38_SORBI
Oligosaccharide biosynthesis protein Alg14 like, and Glycosyl transferase, family 28, C-terminal: A0A1B6PBP9, A0A1B6PD10, A0A1B6QQ44, A0A1Z5RMH4, C5YQR7_SORBI
Dolichol-phosphate-mannose synthase complex: A0A1B6QH53, C5WUY2_SORBI, C5WZ55_SORBI, C5YG95_SORBI, C5YU88_SORBI
Mixed, incl. Mur ligase, central, and Glycosyl transferase family 4: C5WM05_SORBI, C5WTD4_SORBI, C5X4S4_SORBI, C5XKM4_SORBI, C5XRD9_SORBI
Mixed, incl. PQ-loop repeat, and RNA exonuclease 4, DEDDh 3-5 exonuclease domain: A0A1B6QE75, A0A1B6QHN4, C5WY96_SORBI, C5XEZ7_SORBI, C5Z9A3_SORBI
Amino acid/polyamine transporter I, and DAHP synthetase, class II: A0A1B6PAL9, A0A1B6PBK8, A0A1B6PED3, A0A1B6QHZ2, A0A1B6QMZ4, A0A1W0W1G0, A0A1Z5R4V6, A0A1Z5R549, A0A1Z5RGL0, A0A1Z5RP75, A0A1Z5RQJ1, A0A1Z5S723, C5WR23_SORBI, C5WR84_SORBI, C5WRG8_SORBI, C5WUQ7_SORBI, C5WXQ3_SORBI, C5WYM7_SORBI, C5WYM8_SORBI, C5X050_SORBI, C5X2H5_SORBI, C5X3V1_SORBI, C5X6V7_SORBI, C5XL43_SORBI, C5XQD1_SORBI, C5XQG6_SORBI, C5XRZ2_SORBI, C5XTC9_SORBI, C5XV63_SORBI, C5YD20_SORBI, C5YHF7_SORBI, C5YJQ4_SORBI, C5YRY7_SORBI, C5YSY9_SORBI, C5YYU1_SORBI, C5Z430_SORBI
Amino acid/polyamine transporter I, and Digestion of dietary carbohydrate: A0A1B6PAL9, A0A1B6PBK8, A0A1B6PED3, A0A1B6QHZ2, A0A1B6QMZ4, A0A1W0W1G0, A0A1Z5R4V6, A0A1Z5RGL0, A0A1Z5RP75, A0A1Z5RQJ1, A0A1Z5S723, C5WR23_SORBI, C5WR84_SORBI, C5WUQ7_SORBI, C5WYM7_SORBI, C5WYM8_SORBI, C5X050_SORBI, C5X3V1_SORBI, C5XL43_SORBI, C5XQD1_SORBI, C5XQG6_SORBI, C5XRZ2_SORBI, C5XV63_SORBI, C5YD20_SORBI, C5YHF7_SORBI, C5YRY7_SORBI, C5YSY9_SORBI, C5YYU1_SORBI, C5Z430_SORBI
C-terminus of AA_permease, and Polyamine transmembrane transport: A0A1B6PBK8, A0A1B6PED3, A0A1B6QHZ2, A0A1B6QMZ4, A0A1Z5R4V6, A0A1Z5RGL0, A0A1Z5RP75, A0A1Z5RQJ1, A0A1Z5S723, C5WR23_SORBI, C5WR84_SORBI, C5WUQ7_SORBI, C5WYM7_SORBI, C5WYM8_SORBI, C5X050_SORBI, C5X3V1_SORBI, C5XL43_SORBI, C5XRZ2_SORBI, C5XV63_SORBI, C5YD20_SORBI, C5YHF7_SORBI, C5YRY7_SORBI, C5YYU1_SORBI, C5Z430_SORBI
Amino acid/polyamine transporter I, and Pirin: A0A1B6PBK8, A0A1B6PED3, A0A1B6QHZ2, A0A1B6QMZ4, A0A1Z5R4V6, A0A1Z5RGL0, A0A1Z5RP75, A0A1Z5RQJ1, A0A1Z5S723, C5WR23_SORBI, C5WYM7_SORBI, C5WYM8_SORBI, C5X050_SORBI, C5X3V1_SORBI, C5XL43_SORBI, C5YD20_SORBI, C5YHF7_SORBI, C5YYU1_SORBI, C5Z430_SORBI
Amino acid/polyamine transporter I: A0A1B6PBK8, A0A1B6QHZ2, A0A1B6QMZ4, A0A1Z5R4V6, A0A1Z5RP75, A0A1Z5RQJ1, A0A1Z5S723, C5WR23_SORBI, C5WYM7_SORBI, C5WYM8_SORBI, C5XL43_SORBI, C5YHF7_SORBI, C5Z430_SORBI
Polyamine transmembrane transport, and C-terminus of AA_permease: A0A1B6QHZ2, A0A1B6QMZ4, C5WR23_SORBI, C5WYM7_SORBI, C5WYM8_SORBI, C5XL43_SORBI, C5Z430_SORBI
C-terminus of AA_permease, and Polyamine transmembrane transport: A0A1B6PBK8, A0A1Z5R4V6, A0A1Z5RP75, A0A1Z5RQJ1, A0A1Z5S723, C5YHF7_SORBI
NAC A/B domain superfamily: C5WMP6_SORBI, C5WSV6_SORBI, C5WYC3_SORBI, C5WZS8_SORBI, C5X0W9_SORBI, C5YHS2_SORBI
Alanine transport, and Digestion of dietary carbohydrate: A0A1B6PAL9, A0A1W0W1G0, C5XQD1_SORBI, C5XQG6_SORBI, C5YSY9_SORBI
DAHP synthetase, class II, and 3-dehydroquinate synthase activity: A0A1Z5R549, C5WRG8_SORBI, C5WXQ3_SORBI, C5X2H5_SORBI, C5X6V7_SORBI, C5XTC9_SORBI, C5YJQ4_SORBI
Mixed, incl. Glycosyl hydrolases family 32, and Glycolysis: A0A194YI54, A0A1B6PEI3, A0A1B6PNV2, A0A1B6Q1W4, A0A1B6Q2J3, A0A1B6QK69, A0A1B6QK88, A0A1B6QLY7, A0A1B6QPJ6, SORBI_3K024500, A0A1W0W0B7, A0A1Z5R1G1, A0A1Z5R9A7, A0A1Z5S7Y2, A0A1Z5S7Y4, A0A1Z5SAM2, C5WPR0_SORBI, C5WSC0_SORBI, C5X1R0_SORBI, C5XC98_SORBI, C5XHX1_SORBI, C5XPX8_SORBI, C5XQ43_SORBI, C5XQK5_SORBI, C5Y8U6_SORBI, C5Y8W7_SORBI, C5Y9Y9_SORBI, C5Y9Z2_SORBI, C5YCB6_SORBI, C5YCB9_SORBI, C5YU82_SORBI, C5YYL3_SORBI, C5Z255_SORBI
Mixed, incl. Glycosyl hydrolases family 32, and Transcription factor DIVARICATA-like: A0A1B6PNV2, A0A1B6Q1W4, A0A1B6Q2J3, A0A1B6QK88, A0A1B6QLY7, A0A1B6QPJ6, A0A1W0W0B7, A0A1Z5S7Y2, A0A1Z5S7Y4, A0A1Z5SAM2, C5WPR0_SORBI, C5WSC0_SORBI, C5X1R0_SORBI, C5XC98_SORBI, C5XHX1_SORBI, C5XQ43_SORBI, C5XQK5_SORBI, C5Y8U6_SORBI, C5Y9Y9_SORBI, C5Y9Z2_SORBI, C5YYL3_SORBI, C5Z255_SORBI
Mixed, incl. Villin headpiece, and Protein WUSCHEL-like: A0A1W0W0B7, A0A1Z5S7Y4, C5WSC0_SORBI, C5XC98_SORBI, C5XHX1_SORBI, C5XQ43_SORBI, C5XQK5_SORBI, C5Y8U6_SORBI, C5YYL3_SORBI, C5Z255_SORBI
Mixed, incl. Villin headpiece, and SNARE associated Golgi protein: A0A1Z5S7Y4, C5XC98_SORBI, C5XHX1_SORBI, C5XQK5_SORBI, C5Y8U6_SORBI
Mixed, incl. Putative pre-16S rRNA nuclease, and Glycosyl hydrolases family 32: A0A1B6PNV2, A0A1B6Q2J3, A0A1B6QK88, A0A1B6QLY7, A0A1B6QPJ6, C5WPR0_SORBI, C5Y9Z2_SORBI
Transferase family, and Glycolysis: A0A194YI54, A0A1B6PEI3, A0A1B6QK69, SORBI_3K024500, A0A1Z5R1G1, A0A1Z5R9A7, C5XPX8_SORBI, C5Y8W7_SORBI, C5YCB6_SORBI, C5YCB9_SORBI, C5YU82_SORBI
Transferase family, and Glycolysis: A0A1B6QK69, SORBI_3K024500, A0A1Z5R1G1, A0A1Z5R9A7, C5YCB6_SORBI, C5YCB9_SORBI
Transferase family: A0A194YI54, A0A1B6PEI3, C5XPX8_SORBI, C5Y8W7_SORBI, C5YU82_SORBI
Peptide deformylase, and Protein initiator methionine removal involved in protein maturation: A0A1B6QFV6, A0A1B6QJW5, C5XEI7_SORBI, C5XST1_SORBI, C5YH94_SORBI
Glutathione metabolism: A0A194YU12, A0A1B6P6H1, A0A1B6PCZ5, A0A1B6PLA9, A0A1B6Q7Z2, A0A1B6QGB3, A0A1B6QKT4, A0A1B6QM42, A0A1B6QN36, A0A1B6QND5, A0A1B6QNZ1, A0A1W0W1C7, A0A1W0W1E4, A0A1W0W4I7, A0A1Z5S4A7, A0A1Z5S5D4, C5WM50_SORBI, C5WNQ0_SORBI, GSTL3, C5WQK9_SORBI, C5WR73_SORBI, C5WTI8_SORBI, C5WUH1_SORBI, C5WUH3_SORBI, C5WUH5_SORBI, C5WUH7_SORBI, C5WUK1_SORBI, C5WUK2_SORBI, C5WUK3_SORBI, C5WWX0_SORBI, C5WY74_SORBI, C5WY76_SORBI, C5WZ07_SORBI, C5WZ11_SORBI, C5WZ12_SORBI, C5X9K5_SORBI, C5XD56_SORBI, C5XHF5_SORBI, C5XHF7_SORBI, C5XHV5_SORBI, C5XHV8_SORBI, C5XHV9_SORBI, C5XHW0_SORBI, C5XKL4_SORBI, C5XPZ6_SORBI, C5XU49_SORBI, C5Y5H8_SORBI, C5Y710_SORBI, C5YAP1_SORBI, C5YG26_SORBI, C5YTT9_SORBI, C5Z033_SORBI, C5Z557_SORBI, C5Z5U2_SORBI, Sb0010s007790, SB20O07.21
Glutathione metabolism: A0A194YU12, A0A1B6P6H1, A0A1B6PCZ5, A0A1B6PLA9, A0A1B6Q7Z2, A0A1B6QGB3, A0A1B6QKT4, A0A1B6QM42, A0A1B6QN36, A0A1B6QND5, A0A1B6QNZ1, A0A1W0W1C7, A0A1W0W1E4, A0A1W0W4I7, A0A1Z5S4A7, A0A1Z5S5D4, C5WM50_SORBI, C5WNQ0_SORBI, GSTL3, C5WR73_SORBI, C5WTI8_SORBI, C5WUK1_SORBI, C5WUK2_SORBI, C5WUK3_SORBI, C5WWX0_SORBI, C5WY74_SORBI, C5WY76_SORBI, C5WZ07_SORBI, C5WZ11_SORBI, C5WZ12_SORBI, C5X9K5_SORBI, C5XD56_SORBI, C5XHF5_SORBI, C5XHF7_SORBI, C5XHV5_SORBI, C5XHV8_SORBI, C5XHV9_SORBI, C5XHW0_SORBI, C5XKL4_SORBI, C5XPZ6_SORBI, C5XU49_SORBI, C5Y5H8_SORBI, C5Y710_SORBI, C5YAP1_SORBI, C5YG26_SORBI, C5YTT9_SORBI, C5Z033_SORBI, C5Z557_SORBI, C5Z5U2_SORBI, Sb0010s007790, SB20O07.21
Glutathione metabolism: A0A194YU12, A0A1B6P6H1, A0A1B6PCZ5, A0A1B6PLA9, A0A1B6Q7Z2, A0A1B6QGB3, A0A1B6QKT4, A0A1B6QM42, A0A1B6QN36, A0A1B6QND5, A0A1B6QNZ1, A0A1W0W1C7, A0A1W0W1E4, A0A1W0W4I7, A0A1Z5S4A7, A0A1Z5S5D4, C5WM50_SORBI, C5WNQ0_SORBI, GSTL3, C5WR73_SORBI, C5WTI8_SORBI, C5WUK3_SORBI, C5WWX0_SORBI, C5WY74_SORBI, C5WY76_SORBI, C5WZ07_SORBI, C5WZ11_SORBI, C5WZ12_SORBI, C5XD56_SORBI, C5XHV5_SORBI, C5XHV8_SORBI, C5XHV9_SORBI, C5XHW0_SORBI, C5XKL4_SORBI, C5XPZ6_SORBI, C5XU49_SORBI, C5Y5H8_SORBI, C5Y710_SORBI, C5YAP1_SORBI, C5YG26_SORBI, C5YTT9_SORBI, C5Z033_SORBI, C5Z557_SORBI, C5Z5U2_SORBI, Sb0010s007790, SB20O07.21
Glutathione metabolism: A0A194YU12, A0A1B6P6H1, A0A1B6PCZ5, A0A1B6PLA9, A0A1B6QGB3, A0A1B6QKT4, A0A1B6QM42, A0A1B6QN36, A0A1B6QND5, A0A1B6QNZ1, A0A1W0W1E4, A0A1W0W4I7, A0A1Z5S4A7, A0A1Z5S5D4, C5WM50_SORBI, C5WNQ0_SORBI, GSTL3, C5WR73_SORBI, C5WTI8_SORBI, C5WWX0_SORBI, C5WY74_SORBI, C5WY76_SORBI, C5WZ07_SORBI, C5WZ12_SORBI, C5XD56_SORBI, C5XHV5_SORBI, C5XHV8_SORBI, C5XHV9_SORBI, C5XHW0_SORBI, C5XKL4_SORBI, C5XPZ6_SORBI, C5XU49_SORBI, C5Y5H8_SORBI, C5Y710_SORBI, C5YAP1_SORBI, C5YG26_SORBI, C5YTT9_SORBI, C5Z557_SORBI, C5Z5U2_SORBI, Sb0010s007790, SB20O07.21
Glutathione metabolism: A0A194YU12, A0A1B6P6H1, A0A1B6PCZ5, A0A1B6PLA9, A0A1B6QGB3, A0A1B6QKT4, A0A1B6QM42, A0A1B6QN36, A0A1B6QND5, A0A1B6QNZ1, A0A1W0W4I7, A0A1Z5S4A7, A0A1Z5S5D4, C5WM50_SORBI, C5WNQ0_SORBI, GSTL3, C5WR73_SORBI, C5WTI8_SORBI, C5WWX0_SORBI, C5WY74_SORBI, C5WY76_SORBI, C5WZ07_SORBI, C5WZ12_SORBI, C5XD56_SORBI, C5XHV8_SORBI, C5XPZ6_SORBI, C5XU49_SORBI, C5Y5H8_SORBI, C5Y710_SORBI, C5YAP1_SORBI, C5YG26_SORBI, C5YTT9_SORBI, C5Z557_SORBI, C5Z5U2_SORBI, Sb0010s007790, SB20O07.21
Glutathione metabolism: A0A194YU12, A0A1B6P6H1, A0A1B6PCZ5, A0A1B6PLA9, A0A1B6QGB3, A0A1B6QKT4, A0A1B6QM42, A0A1B6QN36, A0A1B6QND5, A0A1B6QNZ1, A0A1W0W4I7, A0A1Z5S4A7, A0A1Z5S5D4, C5WM50_SORBI, C5WNQ0_SORBI, GSTL3, C5WWX0_SORBI, C5WY74_SORBI, C5WY76_SORBI, C5WZ12_SORBI, C5XD56_SORBI, C5XHV8_SORBI, C5XPZ6_SORBI, C5Y5H8_SORBI, C5Y710_SORBI, C5YAP1_SORBI, C5YTT9_SORBI, C5Z557_SORBI, C5Z5U2_SORBI, Sb0010s007790, SB20O07.21
Mixed, incl. Glutathione peroxidase activity, and Glutathione synthesis and recycling: A0A194YU12, A0A1B6P6H1, A0A1B6PCZ5, A0A1B6PLA9, A0A1B6QKT4, A0A1B6QM42, A0A1B6QN36, A0A1B6QND5, A0A1B6QNZ1, A0A1W0W4I7, A0A1Z5S4A7, A0A1Z5S5D4, C5WM50_SORBI, C5WNQ0_SORBI, GSTL3, C5WWX0_SORBI, C5WZ12_SORBI, C5XPZ6_SORBI, C5Y5H8_SORBI, C5Y710_SORBI, C5YAP1_SORBI, C5YTT9_SORBI, C5Z557_SORBI, C5Z5U2_SORBI, Sb0010s007790, SB20O07.21
Mixed, incl. Glutathione peroxidase activity, and Glutathione synthesis and recycling: A0A194YU12, A0A1B6PCZ5, A0A1B6PLA9, A0A1B6QN36, A0A1B6QND5, A0A1B6QNZ1, A0A1Z5S4A7, A0A1Z5S5D4, C5WNQ0_SORBI, GSTL3, C5WWX0_SORBI, C5WZ12_SORBI, C5XPZ6_SORBI, C5Y5H8_SORBI, C5Y710_SORBI, C5YAP1_SORBI, C5YTT9_SORBI, C5Z557_SORBI, C5Z5U2_SORBI, Sb0010s007790, SB20O07.21
Mixed, incl. Glutathione peroxidase active site, and Glutathione synthesis and recycling: A0A194YU12, A0A1B6PCZ5, A0A1B6PLA9, A0A1B6QN36, A0A1B6QNZ1, C5WNQ0_SORBI, C5WWX0_SORBI, C5WZ12_SORBI, C5XPZ6_SORBI, C5Y5H8_SORBI, C5Y710_SORBI, C5YAP1_SORBI, C5Z557_SORBI, C5Z5U2_SORBI, Sb0010s007790, SB20O07.21
Glutathione synthesis and recycling, and Glutathione reductase: A0A194YU12, A0A1B6PCZ5, A0A1B6PLA9, A0A1B6QN36, A0A1B6QNZ1, C5WWX0_SORBI, C5XPZ6_SORBI, C5Y710_SORBI, C5YAP1_SORBI, Sb0010s007790
Glutathione synthesis and recycling: A0A1B6PCZ5, A0A1B6PLA9, C5WWX0_SORBI, C5XPZ6_SORBI, C5Y710_SORBI
